Pathway: Citrate cycle (TCA cycle) - Collimonas fungivorans
KEGG pathway cfu00020
Organism: Collimonas fungivorans (Prokaryotes > Bacteria > Betaproteobacteria > Collimonas)
Genes are placed on KEGG's reference pathway by orthology. The organism may not use every step.
Class: Metabolism > Carbohydrate metabolism

The citrate cycle (TCA cycle, Krebs cycle) is an important aerobic pathway for the final steps of the oxidation of carbohydrates and fatty acids. The cycle starts with acetyl-CoA, the activated form of acetate, derived from glycolysis and pyruvate oxidation for carbohydrates and from beta oxidation of fatty acids. The two-carbon acetyl group in acetyl-CoA is transferred to the four-carbon compound of oxaloacetate to form the six-carbon compound of citrate. In a series of reactions two carbons in citrate are oxidized to CO2 and the reaction pathway supplies NADH for use in the oxidative phosphorylation and other metabolic processes. The pathway also supplies important precursor metabolites including 2-oxoglutarate. At the end of the cycle the remaining four-carbon part is transformed back to oxaloacetate. According to the genome sequence data, many organisms seem to lack genes for the full cycle, but contain genes for specific segments.

Citrate cycle (TCA cycle, Krebs cycle) (module M00009, complete in this genome)
1) Acetyl-CoA + Oxaloacetate <=> Citrate. Citrate + CoA <=> Acetyl-CoA + H2O + Oxaloacetate (R00351, EC 2.3.3.1). Catalysed by citrate synthase: gltA (CFU_1751).
2) Citrate <=> Isocitrate. Citrate <=> cis-Aconitate + H2O (R01325, EC 4.2.1.3). Catalysed by aconitate hydratase: acnA (CFU_1740). Then: Isocitrate <=> cis-Aconitate + H2O (R01900, EC 4.2.1.3). Catalysed by aconitate hydratase: acnA. Alternatively: Citrate <=> Isocitrate (R01324, EC 4.2.1.3). Catalysed by aconitate hydratase: acnA.
3) Isocitrate => 2-Oxoglutarate. Isocitrate + NADP+ <=> Oxalosuccinate + NADPH + H+ (R01899, EC 1.1.1.42). Catalysed by isocitrate dehydrogenase: icdA (CFU_3268). Then: Oxalosuccinate <=> 2-Oxoglutarate + CO2 (R00268, EC 1.1.1.42). Catalysed by isocitrate dehydrogenase: icdA. Alternatively: Isocitrate + NADP+ <=> 2-Oxoglutarate + CO2 + NADPH + H+ (R00267, EC 1.1.1.42). Catalysed by isocitrate dehydrogenase: icdA. Alternatively: Isocitrate + NAD+ <=> 2-Oxoglutarate + CO2 + NADH + H+ (R00709, EC 1.1.1.41). Catalysed by isocitrate dehydrogenase (NAD+): citC (CFU_0031).
4) 2-Oxoglutarate + Enzyme N6-(lipoyl)lysine => [Dihydrolipoyllysine-residue succinyltransferase] S-succinyldihydrolipoyllysine. 2-Oxoglutarate + Thiamin diphosphate <=> 3-Carboxy-1-hydroxypropyl-ThPP + CO2 (R00621, EC 1.2.4.2). Catalysed by 2-oxoglutarate dehydrogenase E1 component: sucA (CFU_1752). Then: 3-Carboxy-1-hydroxypropyl-ThPP + Enzyme N6-(lipoyl)lysine <=> [Dihydrolipoyllysine-residue succinyltransferase] S-succinyldihydrolipoyllysine + Thiamin diphosphate (R03316, EC 1.2.4.2). Catalysed by 2-oxoglutarate dehydrogenase E1 component: sucA. Alternatively: 2-Oxoglutarate + Enzyme N6-(lipoyl)lysine <=> [Dihydrolipoyllysine-residue succinyltransferase] S-succinyldihydrolipoyllysine + CO2 (R01700, EC 1.2.4.2). Catalysed by 2-oxoglutarate dehydrogenase E1 component: sucA.
5) [Dihydrolipoyllysine-residue succinyltransferase] S-succinyldihydrolipoyllysine <=> Succinyl-CoA + Enzyme N6-(dihydrolipoyl)lysine. Succinyl-CoA + Enzyme N6-(dihydrolipoyl)lysine <=> CoA + [Dihydrolipoyllysine-residue succinyltransferase] S-succinyldihydrolipoyllysine (R02570, EC 2.3.1.61). Catalysed by 2-oxoglutarate dehydrogenase E2 component (dihydrolipoamide succinyltransferase): sucB (CFU_1753).
6) Enzyme N6-(dihydrolipoyl)lysine <=> Enzyme N6-(lipoyl)lysine. Enzyme N6-(dihydrolipoyl)lysine + NAD+ <=> Enzyme N6-(lipoyl)lysine + NADH + H+ (R07618, EC 1.8.1.4). Catalysed by dihydrolipoyl dehydrogenase: odhL (CFU_1754), lpd (CFU_3556).
7) Succinyl-CoA <=> Succinate. ATP + Succinate + CoA <=> ADP + Orthophosphate + Succinyl-CoA (R00405, EC 6.2.1.5). Catalysed by succinyl-CoA synthetase alpha subunit: sucD (CFU_3800); succinyl-CoA synthetase beta subunit: sucC (CFU_3801).
8) Succinate <=> Fumarate. Quinone + Succinate <=> Hydroquinone + Fumarate (R02164, EC 1.3.5.1). Catalysed by succinate dehydrogenase flavoprotein subunit: sdhA (CFU_1748); succinate dehydrogenase iron-sulfur subunit: sdhB (CFU_1749); succinate dehydrogenase cytochrome b subunit: sdhC (CFU_1746); succinate dehydrogenase membrane anchor subunit: sdhD (CFU_1747).
9) Fumarate <=> (S)-Malate. (S)-Malate <=> Fumarate + H2O (R01082, EC 4.2.1.2). Catalysed by fumarate hydratase, class I: fumA (CFU_3353); fumarate hydratase, class II: fumC (CFU_1175).
10) (S)-Malate => Oxaloacetate. (S)-Malate + NAD+ <=> Oxaloacetate + NADH + H+ (R00342, EC 1.1.1.37). Catalysed by malate dehydrogenase: mdh (CFU_1743). Alternatively: (S)-Malate + Quinone <=> Oxaloacetate + Hydroquinone (R00361, EC 1.1.5.4). Catalysed by malate dehydrogenase (quinone): mqo (CFU_2146).

Pyruvate oxidation, pyruvate => acetyl-CoA (module M00307, complete in this genome)
1) Pyruvate + Thiamin diphosphate => 2-(alpha-Hydroxyethyl)thiamine diphosphate. Pyruvate + Thiamin diphosphate <=> 2-(alpha-Hydroxyethyl)thiamine diphosphate + CO2 (R00014, EC 1.2.4.1). Catalysed by pyruvate dehydrogenase E1 component: aceE (CFU_3559).
2) 2-(alpha-Hydroxyethyl)thiamine diphosphate + Enzyme N6-(lipoyl)lysine <=> [Dihydrolipoyllysine-residue acetyltransferase] S-acetyldihydrolipoyllysine + Thiamin diphosphate (R03270, EC 1.2.4.1). Catalysed by pyruvate dehydrogenase E1 component: aceE.
3) [Dihydrolipoyllysine-residue acetyltransferase] S-acetyldihydrolipoyllysine <=> Acetyl-CoA + Enzyme N6-(dihydrolipoyl)lysine. Acetyl-CoA + Enzyme N6-(dihydrolipoyl)lysine <=> CoA + [Dihydrolipoyllysine-residue acetyltransferase] S-acetyldihydrolipoyllysine (R02569, EC 2.3.1.12). Catalysed by pyruvate dehydrogenase E2 component (dihydrolipoyllysine-residue acetyltransferase): aceF (CFU_3558).
* Alternative to steps 1-3: Pyruvate => Acetyl-CoA. Pyruvate + CoA + NAD+ <=> Acetyl-CoA + CO2 + NADH + H+ (R00209, EC 1.2.1.104). Catalysed by pyruvate dehydrogenase E1 component: aceE; dihydrolipoyl dehydrogenase: odhL, lpd; pyruvate dehydrogenase E2 component (dihydrolipoyllysine-residue acetyltransferase): aceF.
4) Enzyme N6-(dihydrolipoyl)lysine <=> Enzyme N6-(lipoyl)lysine. Reaction R07618 (odhL, lpd), as in step 6 of module M00009.

Further reactions
* Oxaloacetate => Phosphoenolpyruvate. GTP + Oxaloacetate <=> GDP + Phosphoenolpyruvate + CO2 (R00431, EC 4.1.1.32). Catalysed by phosphoenolpyruvate carboxykinase (GTP): pckG (CFU_4426).
* Oxaloacetate => Phosphoenolpyruvate. ITP + Oxaloacetate <=> IDP + Phosphoenolpyruvate + CO2 (R00726, EC 4.1.1.32). Catalysed by phosphoenolpyruvate carboxykinase (GTP): pckG.

Compounds on the reference map, across all species
Pyruvate; Acetyl-CoA; 2-Oxoglutarate; Oxaloacetate; Succinate; Thiamin diphosphate; Phosphoenolpyruvate; Succinyl-CoA; Fumarate; (S)-Malate; Citrate; Isocitrate; cis-Aconitate; 2-(alpha-Hydroxyethyl)thiamine diphosphate; Oxalosuccinate; 3-Carboxy-1-hydroxypropyl-ThPP; Enzyme N6-(lipoyl)lysine; Enzyme N6-(dihydrolipoyl)lysine; [Dihydrolipoyllysine-residue succinyltransferase] S-succinyldihydrolipoyllysine; [Dihydrolipoyllysine-residue acetyltransferase] S-acetyldihydrolipoyllysine

Modules complete in this genome
* Citrate cycle, first carbon oxidation, oxaloacetate => 2-oxoglutarate (M00010)
* Citrate cycle, second carbon oxidation, 2-oxoglutarate => oxaloacetate (M00011)
* Gluconeogenesis, oxaloacetate => fructose-6P (M00003)
* Citrate cycle (TCA cycle, Krebs cycle) (M00009)
* Pyruvate oxidation, pyruvate => acetyl-CoA (M00307)
* Methylcitrate cycle (M00982)

Related pathways
* Glycolysis / Gluconeogenesis; Ascorbate and aldarate metabolism; Fatty acid biosynthesis; Fatty acid degradation; Oxidative phosphorylation; Arginine biosynthesis; Alanine, aspartate and glutamate metabolism; Valine, leucine and isoleucine degradation; Tyrosine metabolism; D-Amino acid metabolism; Glyoxylate and dicarboxylate metabolism
